# Flavonoid biosynthesis - Rhododendron vialii
KEGG pathway rvl00941
Organism: Rhododendron vialii (Eukaryotes > Plants > Eudicots > Heath family)
Derived from the reference map by orthology, which does not show that the pathway is active here.
Class: Metabolism > Biosynthesis of other secondary metabolites

Flavonoids are a major class of plant secondary metabolites that serves a multitude of functions including pigments and antioxidant activity. Flavonoids are synthesized from phenylpropanoid derivatives by condensation with malonyl-CoA. For example, condensation of p-coumaroyl-CoA (C6-C3) with three malonyl-CoA (C3) molecules results in naringenin chalcone with a diphenylpropane (C6-C3-C6) unit, which is converted to naringenin with the flavone (2-phenylchromen-4-one) backbone by conjugate ring closure. These and further modifications yield a variety of structural forms including chalcones, flavanones, dihyroflavonols, and flavans, anthocyanins, flavones and flavonols, and isoflavonoids.

Flavonoid biosynthesis, naringenin => pelargonidin (module M00138, complete in this genome):
1) Naringenin => Dihydrokaempferol. Naringenin + 2-Oxoglutarate + Oxygen <=> Dihydrokaempferol + Succinate + CO2 (R02444, EC 1.14.11.9). Catalysed by naringenin 3-dioxygenase: 131298380, 131334463.
2) Dihydrokaempferol => cis-3,4-Leucopelargonidin. cis-3,4-Leucopelargonidin + NADP+ <=> Dihydrokaempferol + NADPH + H+ (R03123, EC 1.1.1.219). Catalysed by bifunctional dihydroflavonol 4-reductase/flavanone 4-reductase: 131297914, 131328276.
3) cis-3,4-Leucopelargonidin => Pelargonidin. cis-3,4-Leucopelargonidin + 2-Oxoglutarate + Oxygen <=> Pelargonidin + Succinate + CO2 + 2 H2O (R04276, EC 1.14.20.4). Catalysed by anthocyanidin synthase: 131331854.

Flavanone biosynthesis, p-coumaroyl-CoA => liquiritigenin (module M00940, partly present):
1) p-Coumaroyl-CoA => Isoliquiritigenin. p-Coumaroyl-CoA + 3 Malonyl-CoA + NADPH + H+ <=> Isoliquiritigenin + 4 CoA + 3 CO2 + NADP+ + H2O (R06568, EC 2.3.1.170). Catalysed by chalcone synthase: 131298431, 131300368, 131300396, 131300881, 131300885, 131300886, 131306416, 131318026, 131328733.
2) Isoliquiritigenin <=> Liquiritigenin (R06556, EC 5.5.1.6). Catalysed by chalcone isomerase: 131308370, 131318761, 131319246, 131320644.

Further reactions:
* Naringenin => Eriodictyol. Naringenin + [Reduced NADPH---hemoprotein reductase] + Oxygen <=> Eriodictyol + [Oxidized NADPH---hemoprotein reductase] + H2O (R02442, EC 1.14.14.81, 1.14.14.82). Catalysed by flavonoid 3'-monooxygenase: 131299187, 131299194; flavonoid 3',5'-hydroxylase: 131312553, 131312554, 131319439, 131323252, 131324480.
* Luteolin => Tricetin. Luteolin + [Reduced NADPH---hemoprotein reductase] + Oxygen <=> Tricetin + [Oxidized NADPH---hemoprotein reductase] + H2O (R10260, EC 1.14.14.81). Catalysed by flavonoid 3',5'-hydroxylase: 131312553, 131312554, 131319439, 131323252, 131324480.
* Eriodictyol => Taxifolin. Eriodictyol + 2-Oxoglutarate + Oxygen <=> Taxifolin + Succinate + CO2 (R03640, EC 1.14.11.9). Catalysed by naringenin 3-dioxygenase: 131298380, 131334463.
* Taxifolin => Quercetin. Taxifolin + 2-Oxoglutarate + Oxygen <=> Quercetin + Succinate + CO2 + H2O (R02160, EC 1.14.20.6). Catalysed by flavonol synthase: 131303780, 131307531, 131329983, 131329984.
* Quercetin => Myricetin. Quercetin + [Reduced NADPH---hemoprotein reductase] + Oxygen <=> Myricetin + [Oxidized NADPH---hemoprotein reductase] + H2O (R10258, EC 1.14.14.81). Catalysed by flavonoid 3',5'-hydroxylase: 131312553, 131312554, 131319439, 131323252, 131324480.
* Taxifolin => Leucocyanidin. Leucocyanidin + NADP+ <=> Taxifolin + NADPH + H+ (R03636, EC 1.1.1.219). Catalysed by bifunctional dihydroflavonol 4-reductase/flavanone 4-reductase: 131297914, 131328276.
* Leucocyanidin => Cyanidin. Cyanidin + Succinate + CO2 + 2 H2O <=> Leucocyanidin + 2-Oxoglutarate + Oxygen + H+ (R05036, EC 1.14.20.4). Catalysed by anthocyanidin synthase: 131331854.
* Cyanidin => (-)-Epicatechin. (-)-Epicatechin + 2 NADP+ <=> Cyanidin + 2 NADPH + H+ (R06542, EC 1.3.1.77). Catalysed by anthocyanidin reductase: 131313714.
* Leucocyanidin => Taxifolin. Leucocyanidin + 2-Oxoglutarate + Oxygen <=> Taxifolin + Succinate + CO2 + H2O (R05723, EC 1.14.20.4). Catalysed by anthocyanidin synthase: 131331854.
* Taxifolin => Dihydromyricetin. Taxifolin + [Reduced NADPH---hemoprotein reductase] + Oxygen <=> Dihydromyricetin + [Oxidized NADPH---hemoprotein reductase] + H2O (R03639, EC 1.14.14.81). Catalysed by flavonoid 3',5'-hydroxylase: 131312553, 131312554, 131319439, 131323252, 131324480.
* Dihydromyricetin => Leucodelphinidin. Leucodelphinidin + NADP+ <=> Dihydromyricetin + NADPH + H+ (R05038, EC 1.1.1.219). Catalysed by bifunctional dihydroflavonol 4-reductase/flavanone 4-reductase: 131297914, 131328276.
* Leucodelphinidin => Delphinidin. Delphinidin + Succinate + CO2 + 2 H2O <=> Leucodelphinidin + 2-Oxoglutarate + Oxygen + H+ (R05037, EC 1.14.20.4). Catalysed by anthocyanidin synthase: 131331854.
* Delphinidin => (-)-Epigallocatechin. (-)-Epigallocatechin + 2 NADP+ <=> Delphinidin + 2 NADPH + H+ (R06543, EC 1.3.1.77). Catalysed by anthocyanidin reductase: 131313714.
* Leucodelphinidin => (+)-Gallocatechin. Leucodelphinidin + NADPH + H+ <=> (+)-Gallocatechin + NADP+ + H2O (R06533, EC 1.17.1.3). Catalysed by leucoanthocyanidin reductase: 131300846, 131310145, 131310636.
* Dihydromyricetin => Myricetin. Dihydromyricetin + 2-Oxoglutarate + Oxygen <=> Myricetin + Succinate + CO2 + H2O (R06539, EC 1.14.20.6). Catalysed by flavonol synthase: 131303780, 131307531, 131329983, 131329984.
* Leucocyanidin => (+)-Catechin. Leucocyanidin + NADPH + H+ <=> (+)-Catechin + NADP+ + H2O (R06532, EC 1.17.1.3). Catalysed by leucoanthocyanidin reductase: 131300846, 131310145, 131310636.
* Eriodictyol => Luteoforol. Luteoforol + NADP+ <=> Eriodictyol + NADPH + H+ (R04901, EC 1.1.1.234). Catalysed by bifunctional dihydroflavonol 4-reductase/flavanone 4-reductase: 131297914, 131328276.
* Eriodictyol => Pentahydroxyflavanone. Eriodictyol + [Reduced NADPH---hemoprotein reductase] + Oxygen <=> Pentahydroxyflavanone + [Oxidized NADPH---hemoprotein reductase] + H2O (R04902, EC 1.14.14.81). Catalysed by flavonoid 3',5'-hydroxylase: 131312553, 131312554, 131319439, 131323252, 131324480.
* Pentahydroxyflavanone => Dihydromyricetin. Pentahydroxyflavanone + 2-Oxoglutarate + Oxygen <=> Dihydromyricetin + Succinate + CO2 (R05039, EC 1.14.11.9). Catalysed by naringenin 3-dioxygenase: 131298380, 131334463.
* Eriodictyol => Luteolin. Eriodictyol + [Reduced NADPH---hemoprotein reductase] + Oxygen <=> Luteolin + [Oxidized NADPH---hemoprotein reductase] + 2 H2O (R12279, EC 1.14.19.76). Catalysed by flavone synthase II: 131314795.
* Apigenin => Luteolin. Apigenin + [Reduced NADPH---hemoprotein reductase] + Oxygen <=> Luteolin + [Oxidized NADPH---hemoprotein reductase] + H2O (R06537, EC 1.14.14.81, 1.14.14.82). Catalysed by flavonoid 3'-monooxygenase: 131299187, 131299194; flavonoid 3',5'-hydroxylase: 131312553, 131312554, 131319439, 131323252, 131324480.
* Naringenin => Apiforol. Naringenin + NADPH + H+ <=> Apiforol + NADP+ (R06610, EC 1.1.1.234). Catalysed by bifunctional dihydroflavonol 4-reductase/flavanone 4-reductase: 131297914, 131328276.
* Naringenin => Apigenin. Naringenin + [Reduced NADPH---hemoprotein reductase] + Oxygen <=> Apigenin + [Oxidized NADPH---hemoprotein reductase] + 2 H2O (R12278, EC 1.14.19.76). Catalysed by flavone synthase II: 131314795.
* Dihydrokaempferol => Taxifolin. Dihydrokaempferol + [Reduced NADPH---hemoprotein reductase] + Oxygen <=> Taxifolin + [Oxidized NADPH---hemoprotein reductase] + H2O (R03124, EC 1.14.14.81, 1.14.14.82). Catalysed by flavonoid 3'-monooxygenase: 131299187, 131299194; flavonoid 3',5'-hydroxylase: 131312553, 131312554, 131319439, 131323252, 131324480.
* Dihydrokaempferol => Kaempferol. Dihydrokaempferol + 2-Oxoglutarate + Oxygen <=> Kaempferol + Succinate + CO2 + H2O (R03126, EC 1.14.20.6). Catalysed by flavonol synthase: 131303780, 131307531, 131329983, 131329984.
* Kaempferol => Quercetin. Kaempferol + [Reduced NADPH---hemoprotein reductase] + Oxygen <=> Quercetin + [Oxidized NADPH---hemoprotein reductase] + H2O (R06538, EC 1.14.14.81, 1.14.14.82). Catalysed by flavonoid 3'-monooxygenase: 131299187, 131299194; flavonoid 3',5'-hydroxylase: 131312553, 131312554, 131319439, 131323252, 131324480.
* cis-3,4-Leucopelargonidin => Dihydrokaempferol. cis-3,4-Leucopelargonidin + 2-Oxoglutarate + Oxygen <=> Dihydrokaempferol + Succinate + CO2 + H2O (R06540, EC 1.14.20.4). Catalysed by anthocyanidin synthase: 131331854.
* cis-3,4-Leucopelargonidin => Afzelechin. cis-3,4-Leucopelargonidin + NADPH + H+ <=> Afzelechin + NADP+ + H2O (R06615, EC 1.17.1.3). Catalysed by leucoanthocyanidin reductase: 131300846, 131310145, 131310636.
* Pelargonidin => (-)-Epiafzelechin. (-)-Epiafzelechin + 2 NADP+ <=> Pelargonidin + 2 NADPH + H+ (R06541, EC 1.3.1.77). Catalysed by anthocyanidin reductase: 131313714.
* p-Coumaroyl-CoA => Naringenin chalcone. p-Coumaroyl-CoA + 3 Malonyl-CoA <=> Naringenin chalcone + 4 CoA + 3 CO2 (R01613, EC 2.3.1.74). Catalysed by chalcone synthase: 131298431, 131300368, 131300396, 131300881, 131300885, 131300886, 131306416, 131318026, 131328733.
* Naringenin chalcone => Naringenin. Naringenin <=> Naringenin chalcone (R02446, EC 5.5.1.6). Catalysed by chalcone isomerase: 131308370, 131318761, 131319246, 131320644.
* p-Coumaroyl-CoA => 4-Coumaroylshikimate. p-Coumaroyl-CoA + Shikimate <=> CoA + 4-Coumaroylshikimate (R02416, EC 2.3.1.133). Catalysed by shikimate O-hydroxycinnamoyltransferase: 131303076, 131303185, 131303234, 131320347, 131335317.
* 4-Coumaroylshikimate => 5-O-Caffeoylshikimic acid. 4-Coumaroylshikimate + [Reduced NADPH---hemoprotein reductase] + Oxygen <=> 5-O-Caffeoylshikimic acid + [Oxidized NADPH---hemoprotein reductase] + H2O (R06582, EC 1.14.14.96). Catalysed by 5-O-(4-coumaroyl)-D-quinate 3'-monooxygenase: 131323005, 131323006, 131323008.
* 5-O-Caffeoylshikimic acid => Caffeoyl-CoA. 5-O-Caffeoylshikimic acid + CoA <=> Caffeoyl-CoA + Shikimate (R07433, EC 2.3.1.133). Catalysed by shikimate O-hydroxycinnamoyltransferase: 131303076, 131303185, 131303234, 131320347, 131335317.
* Caffeoyl-CoA => Feruloyl-CoA. S-Adenosyl-L-methionine + Caffeoyl-CoA <=> S-Adenosyl-L-homocysteine + Feruloyl-CoA (R01942, EC 2.1.1.104). Catalysed by caffeoyl-CoA O-methyltransferase: 131326253, 131326939, 131327447.
* Feruloyl-CoA => Homoeriodictyol chalcone. Feruloyl-CoA + 3 Malonyl-CoA <=> Homoeriodictyol chalcone + 4 CoA + 3 CO2 (R07989, EC 2.3.1.74). Catalysed by chalcone synthase: 131298431, 131300368, 131300396, 131300881, 131300885, 131300886, 131306416, 131318026, 131328733.
* Caffeoyl-CoA => Eriodictyol chalcone. Caffeoyl-CoA + 3 Malonyl-CoA <=> Eriodictyol chalcone + 4 CoA + 3 CO2 (R07988, EC 2.3.1.74). Catalysed by chalcone synthase: 131298431, 131300368, 131300396, 131300881, 131300885, 131300886, 131306416, 131318026, 131328733.
* p-Coumaroyl-CoA => p-Coumaroyl quinic acid. p-Coumaroyl-CoA + Quinate <=> CoA + p-Coumaroyl quinic acid (R07432, EC 2.3.1.133). Catalysed by shikimate O-hydroxycinnamoyltransferase: 131303076, 131303185, 131303234, 131320347, 131335317.
* p-Coumaroyl quinic acid => Chlorogenate. p-Coumaroyl quinic acid + [Reduced NADPH---hemoprotein reductase] + Oxygen <=> Chlorogenate + [Oxidized NADPH---hemoprotein reductase] + H2O (R04342, EC 1.14.14.96). Catalysed by 5-O-(4-coumaroyl)-D-quinate 3'-monooxygenase: 131323005, 131323006, 131323008.
* Chlorogenate => Caffeoyl-CoA. Caffeoyl-CoA + Quinate <=> CoA + Chlorogenate (R01945, EC 2.3.1.133). Catalysed by shikimate O-hydroxycinnamoyltransferase: 131303076, 131303185, 131303234, 131320347, 131335317.
* Dihydro-4-coumaroyl-CoA => Phloretin. Dihydro-4-coumaroyl-CoA + 3 Malonyl-CoA <=> Phloretin + 4 CoA + 3 CO2 (R12117, EC 2.3.1.74). Catalysed by chalcone synthase: 131298431, 131300368, 131300396, 131300881, 131300885, 131300886, 131306416, 131318026, 131328733.
* Butein <=> Butin (R07995, EC 5.5.1.6). Catalysed by chalcone isomerase: 131308370, 131318761, 131319246, 131320644.
* Butin => Fustin. Butin + 2-Oxoglutarate + Oxygen <=> Fustin + Succinate + CO2 (R07997, EC 1.14.11.9). Catalysed by naringenin 3-dioxygenase: 131298380, 131334463.
* Fustin => Fisetinidol-4beta-ol. Fisetinidol-4beta-ol + NADP+ <=> Fustin + NADPH + H+ (R07999, EC 1.1.1.219). Catalysed by bifunctional dihydroflavonol 4-reductase/flavanone 4-reductase: 131297914, 131328276.
* Liquiritigenin => Garbanzol. Liquiritigenin + 2-Oxoglutarate + Oxygen <=> Garbanzol + Succinate + CO2 (R07996, EC 1.14.11.9). Catalysed by naringenin 3-dioxygenase: 131298380, 131334463.
* Garbanzol => 5-Deoxyleucopelargonidin. 5-Deoxyleucopelargonidin + NADP+ <=> Garbanzol + NADPH + H+ (R07998, EC 1.1.1.219). Catalysed by bifunctional dihydroflavonol 4-reductase/flavanone 4-reductase: 131297914, 131328276.
* Garbanzol => Fustin. Garbanzol + [Reduced NADPH---hemoprotein reductase] + Oxygen <=> Fustin + [Oxidized NADPH---hemoprotein reductase] + H2O (R08032, EC 1.14.14.82). Catalysed by flavonoid 3'-monooxygenase: 131299187, 131299194.
* Liquiritigenin => Butin. Liquiritigenin + [Reduced NADPH---hemoprotein reductase] + Oxygen <=> Butin + [Oxidized NADPH---hemoprotein reductase] + H2O (R08002, EC 1.14.14.82). Catalysed by flavonoid 3'-monooxygenase: 131299187, 131299194.
* Liquiritigenin => 7,4'-Dihydroxyflavone. Liquiritigenin + [Reduced NADPH---hemoprotein reductase] + Oxygen <=> 7,4'-Dihydroxyflavone + [Oxidized NADPH---hemoprotein reductase] + 2 H2O (R12277, EC 1.14.19.76). Catalysed by flavone synthase II: 131314795.
* Cinnamoyl-CoA => Pinocembrin chalcone. Cinnamoyl-CoA + 3 Malonyl-CoA <=> Pinocembrin chalcone + 4 CoA + 3 CO2 (R07987, EC 2.3.1.74). Catalysed by chalcone synthase: 131298431, 131300368, 131300396, 131300881, 131300885, 131300886, 131306416, 131318026, 131328733.
* Pinocembrin chalcone <=> Pinocembrin (R07990, EC 5.5.1.6). Catalysed by chalcone isomerase: 131308370, 131318761, 131319246, 131320644.
* Pinocembrin => Pinobanksin. Pinocembrin + 2-Oxoglutarate + Oxygen <=> Pinobanksin + Succinate + CO2 (R07993, EC 1.14.11.9). Catalysed by naringenin 3-dioxygenase: 131298380, 131334463.
* Pinobanksin => Galangin. Pinobanksin + 2-Oxoglutarate + Oxygen <=> Galangin + Succinate + CO2 + H2O (R08082, EC 1.14.20.6). Catalysed by flavonol synthase: 131303780, 131307531, 131329983, 131329984.
* Cinnamoyl-CoA => p-Coumaroyl-CoA. Cinnamoyl-CoA + [Reduced NADPH---hemoprotein reductase] + Oxygen <=> p-Coumaroyl-CoA + [Oxidized NADPH---hemoprotein reductase] + H2O (R08815, EC 1.14.14.91). Catalysed by trans-cinnamate 4-monooxygenase: 131315374, 131334135.

Modules complete in this genome:
* Flavanone biosynthesis, phenylalanine => naringenin (M00137)
* Flavonoid biosynthesis, naringenin => pelargonidin (M00138)
